Organism: Mus musculus (translated from human by orthology)

Regulation collected from pathway and interaction resources:
1. Foxp3 (Forkhead box protein P3) regulates transcription of [this gene product] [HTRIdb; PMID 20554955]

Target: Tmem168
Identifier: Q91VX9
Protein name: Transmembrane protein 168